RNA biosynthesis > RNA polymerase III-dependent transcription > TFIIIf transcription factor heterodimer > small subunit
Citrus clementina, MapMan bin assignment (PLAZA 5.0)

Identifier: 15.4.6.1
Parent bin: RNA biosynthesis > RNA polymerase III-dependent transcription > TFIIIf transcription factor heterodimer

Genes assigned to this bin (1):
- LOC18037152 (DNA-directed RNA polymerase III subunit RPC5)
